Organism: Chimaeribacter californicus. Proteins placed by automatic annotation (unreviewed entries).

Member: L-rhamnose mutarotase (EC 5.1.3.32). Genes: rhaM (CYR55_20100, A0A2N5DWJ4)
  alpha-L-rhamnose = beta-L-rhamnose [RHEA:25584]

Pathway: L-rhamnose metabolism (carbohydrate metabolism) in Chimaeribacter californicus.
